# Cysteine Biosynthesis (SMP0391293)

Organism: Bacteroides nordii CL02T12C05
Category: Metabolite Pathway / Metabolic
Propagated by homology from SMP0000821

## Summary
The pathway of cysteine biosynthesis is a two-step conversion starting from L-serine and yielding L-cysteine. L-serine biosynthesis is shown for context. L-cysteine can also be synthesized from sulfate derivatives. The process through L-serine involves a serine acetyltransferase that produces a O-acetylserine which reacts together with hydrogen sulfide through a cysteine synthase complex in order to produce L-cysteine and acetic acid. Hydrogen sulfide is produced from a sulfate. Sulfate reacts with sulfate adenylyltransferase to produce adenosine phosphosulfate. This compound in turn is phosphorylated through a adenylyl-sulfate kinase into a phosphoadenosine phosphosulfate which in turn reacts with a phosphoadenosine phosphosulfate reductase to produce a sulfite. The sulfite reacts with a sulfite reductase to produce the hydrogen sulfide. This pathway shows the second step of cysteine biosynthesis (at genetic level). Both cysteine synthase isozymes undergo the positive control by the cysteine-responsive transcription factor CysB. Only cysteine synthase A (CysK) forms a complex with serine acetyltransferase and it is the only cysteine synthase that is required for cell viability with cysteine-free medium. Cysteine synthases may also work as the sulfur scavenging systemfor sulfur starvation by taking sulfur off of L-cysteine.

## Proteins
Phosphoserine aminotransferase; Phosphoserine phosphatase; Cysteine synthase; Adenylyl-sulfate kinase; Sulfate adenylyltransferase subunit 2; Sulfate adenylyltransferase subunit 1

## Genes in the diagram
HMPREF1068_01350, HMPREF1068_02158, serC, HMPREF1068_02560, HMPREF1068_00388, HMPREF1068_00215, HMPREF1068_01433, HMPREF1068_02571, cysC, cysD, cysN

## Compounds and other labels in the diagram
3-Phosphoglyceric acid; Acetic acid; Acetyl-CoA; Adenosine 3',5'-diphosphate; Adenosine diphosphate; Adenosine phosphosulfate; Adenosine triphosphate; Coenzyme A; Cysteine-S-sulfate; DL-O-Phosphoserine; Hydrogen Ion; Hydrogen sulfide; L-Cysteine; L-Glutamic acid; L-Serine; NAD; NADH; NADP; NADPH; O-Acetylserine; oxidized thioredoxin ; Oxoglutaric acid; Phosphate; Phosphoadenosine phosphosulfate; Phosphohydroxypyruvic acid; Protein; Pyridoxal 5'-phosphate; Pyrophosphate; reduced thioredoxin; Sulfate; Sulfite; Thiosulfate; Water

## Reactions among these elements
1. DL-O-Phosphoserine + Water => Phosphate + L-Serine; catalyst: phosphoserine phosphatase
2. O-Acetylserine + Hydrogen sulfide => Hydrogen Ion + Acetic acid + L-Cysteine; catalyst: cysteine synthase
3. O-Acetylserine => Hydrogen Ion + Acetic acid + L-Cysteine; catalyst: cysteine synthase
4. Adenosine triphosphate + Adenosine phosphosulfate => Adenosine diphosphate + Phosphoadenosine phosphosulfate; catalyst: Adenylyl-sulfate kinase